A KEGG organism pathway
Organism: Strigops habroptila (Kakapo) (Eukaryotes > Animals > Birds > Psittaciformes)
Genes are placed on KEGG's reference pathway by orthology. The organism may not use every step.

[Genes]
  ITGB1 (115615651): integrin beta-1 [K05719]
  ITGA2 (115619480): integrin alpha-2 isoform X1 [K06481]

The pathway described above: Virion - Rotavirus - Strigops habroptila (Kakapo)
KEGG pathway shab03271
Class: Genetic Information Processing > Information processing in viruses
